7,8-dihydroneopterin triphosphate biosynthesis in Zobellia amurskyensis

Class: Cofactor biosynthesis. Proteins placed by automatic annotation (unreviewed entries).

Sub-pathway: 7,8-dihydroneopterin triphosphate from GTP
Step 1 of 1: GTP cyclohydrolase I (EC 3.5.4.16). Genes: folE (D9O36_01350, A0A7X3CZH2), folE (D9O36_03255, A0A7X3D0Q0)
  GTP + H2O = 7,8-dihydroneopterin 3'-triphosphate + formate + H(+) [RHEA:17473]
